Organism: Proteus myxofaciens ATCC 19692. Proteins placed by automatic annotation (unreviewed entries).

Sub-pathway: L-ornithine from N(2)-acetyl-L-ornithine (linear)
Step 1 of 1: acetylornithine deacetylase (EC 3.5.1.16). Genes: argE (M983_1769, A0A198FSL5)
  N(2)-acetyl-L-ornithine + H2O = L-ornithine + acetate [RHEA:15941]

Sub-pathway: N(2)-acetyl-L-ornithine from L-glutamate
Step 1 of 4: amino-acid N-acetyltransferase (EC 2.3.1.1). Genes: argA (M983_1129, A0A198GE95)
  L-glutamate + acetyl-CoA = N-acetyl-L-glutamate + CoA + H(+) [RHEA:24292]
Step 2 of 4: acetylglutamate kinase (EC 2.7.2.8). Genes: argB (M983_1771, A0A198FSZ5)
  N-acetyl-L-glutamate + ATP = N-acetyl-L-glutamyl 5-phosphate + ADP [RHEA:14629]
Step 3 of 4: N-acetyl-gamma-glutamyl-phosphate reductase (EC 1.2.1.38). Genes: argC (M983_1770, A0A198FTT7)
  N-acetyl-L-glutamate 5-semialdehyde + phosphate + NADP(+) = N-acetyl-L-glutamyl 5-phosphate + NADPH + H(+) [RHEA:21588]
Step 4 of 4: acetylornithine transaminase (EC 2.6.1.11); succinyldiaminopimelate transaminase (EC 2.6.1.17). Genes: argD (M983_1428, A0A198G1T5)
  N(2)-acetyl-L-ornithine + 2-oxoglutarate = N-acetyl-L-glutamate 5-semialdehyde + L-glutamate [RHEA:18049]
  N-succinyl-(2S,6S)-2,6-diaminopimelate + 2-oxoglutarate = (S)-2-succinylamino-6-oxoheptanedioate + L-glutamate [RHEA:11960]

Sub-pathway: carbamoyl phosphate from bicarbonate
Step 1 of 1: carbamoyl-phosphate synthase (glutamine-hydrolyzing) (EC 6.3.5.5). Genes: carA (M983_2254, A0A198FM97)
  hydrogencarbonate + L-glutamine + 2 ATP + H2O = carbamoyl phosphate + L-glutamate + 2 ADP + phosphate + 2 H(+) [RHEA:18633]
  L-glutamine + H2O = L-glutamate + NH4(+) [RHEA:15889]
Step 1 of 1: carbamoyl-phosphate synthase (glutamine-hydrolyzing) (EC 6.3.5.5); carbamoyl-phosphate synthase (ammonia) (EC 6.3.4.16). Genes: carB (M983_2255, A0A198FP17)
  hydrogencarbonate + L-glutamine + 2 ATP + H2O = carbamoyl phosphate + L-glutamate + 2 ADP + phosphate + 2 H(+) [RHEA:18633]
  hydrogencarbonate + NH4(+) + 2 ATP = carbamoyl phosphate + 2 ADP + phosphate + 2 H(+) [RHEA:18029]

Sub-pathway: L-arginine from L-ornithine and carbamoyl phosphate
Step 2 of 3: argininosuccinate synthase (EC 6.3.4.5). Genes: argG (M983_1772, A0A198FUT1)
  L-citrulline + L-aspartate + ATP = 2-(N(omega)-L-arginino)succinate + AMP + diphosphate + H(+) [RHEA:10932]
Step 3 of 3: argininosuccinate lyase (EC 4.3.2.1). Genes: argH (M983_1773, A0A198FS97)
  2-(N(omega)-L-arginino)succinate = fumarate + L-arginine [RHEA:24020]

Not placed at a step:
Other members. Genes: argR (M983_1928, A0A198FQ55)

Pathway: L-arginine biosynthesis (amino-acid biosynthesis) in Proteus myxofaciens ATCC 19692.
